CTP biosynthesis via de novo pathway in Sphingomonas paucimobilis NBRC 13935

Class: Pyrimidine metabolism. Proteins placed by automatic annotation (unreviewed entries).

Sub-pathway: UDP from UMP (UMPK route)
Step 1 of 1: UMP kinase (EC 2.7.4.22). Genes: pyrH (SP6_12_00470, A0A0C9M0A1)
  UMP + ATP = UDP + ADP [RHEA:24400]

Sub-pathway: CTP from UDP
Step 2 of 2: CTP synthase (glutamine hydrolyzing) (EC 6.3.4.2). Genes: pyrG (SP6_14_03120, A0A0C9N0S3)
  UTP + L-glutamine + ATP + H2O = CTP + L-glutamate + ADP + phosphate + 2 H(+) [RHEA:26426]
  UTP + NH4(+) + ATP = CTP + ADP + phosphate + 2 H(+) [RHEA:16597]
  L-glutamine + H2O = L-glutamate + NH4(+) [RHEA:15889]
